# Remersonia thermophila ATCC 22073 (Remth1)

Carbohydrate-active enzymes of this genome, by CAZy family (JGI protein ids).
Taxonomy ID: 72144
Lineage: cellular organisms; Eukaryota; Opisthokonta; Fungi; Dikarya; Ascomycota; saccharomyceta; Pezizomycotina; leotiomyceta; sordariomyceta; Sordariomycetes; Sordariomycetidae; Sordariales; Chaetomiaceae; Remersonia
PMID: 39266695
Glycoside Hydrolases (GH) in 145 proteins; GlycosylTransferases (GT) in 78 proteins; Polysaccharide Lyases (PL) in 4 proteins; Carbohydrate Esterases (CE) in 19 proteins; Auxiliary Activitys (AA) in 57 proteins; Carbohydrate-Binding Modules (CBM) in 56 proteins

GH1 (1): 1220
GH2 (4): 6024; 2899; 749; 171
GH3 (8): 5760; 2681; 5208; 3552; 3652; 713; 5497; 1459
GH5 (6): 6978; 2886; 1276; 3164; 267; 7303
GH6 (2): 7482; 4092
GH6+CBM1 (1): 5191
GH7 (3): 7530; 6193; 7369
GH7+CBM1 (1): 5074
GH10 (5): 7578; 2780; 3553; 1451; 3756
GH10+CBM1 (1): 2830
GH11 (3): 2870; 3127; 3130
GH11+CBM1 (1): 4082
GH12 (1): 2453
GH13 (2): 1291; 36
GH13+CBM20 (1): 2101
GH13+GH133 (1): 2473
GH13+GT5 (1): 37
GH15 (1): 2187
GH15+CBM20 (1): 6475
GH16 (11): 2144; 496; 7560; 4634; 4067; 2600; 1097; 1508; 1490; 5549; 3431
GH17 (3): 1345; 6029; 2134
GH18 (5): 3036; 5791; 6051; 401; 638
GH18+CBM50 (1): 1711
GH20 (1): 491
GH30 (2): 1033; 4394
GH31 (4): 5804; 608; 7413; 5151
GH36 (1): 687
GH37 (2): 3555; 238
GH38 (1): 2318
GH43 (3): 1552; 14; 5537
GH43+CBM35 (1): 5185
GH43+CBM42 (1): 2758
GH43+CBM91 (2): 3760; 5232
GH43+CBM91+CBM1 (1): 1366
GH45 (1): 2221
GH45+CBM1 (1): 7563
GH47 (6): 392; 3166; 5578; 539; 3798; 4430
GH51 (1): 7112
GH53 (1): 1950
GH55 (4): 5404; 2730; 2889; 7043
GH62 (2): 3621; 2759
GH62+CBM1 (1): 7568
GH63 (1): 3473
GH67 (1): 6082
GH71 (2): 5296; 6011
GH72 (2): 4419; 6830
GH72+CBM43 (1): 3766
GH74+CBM1 (1): 5530
GH75 (1): 117
GH76 (7): 3093; 3450; 4260; 4167; 3955; 1652; 26
GH81 (1): 5572
GH92 (1): 5418
GH93 (1): 6020
GH94 (1): 6148
GH115 (1): 3616
GH125 (2): 478; 5029
GH128 (3): 6765; 5233; 4126
GH131 (1): 918
GH131+CBM1 (1): 6951
GH132 (2): 5059; 1971
GH152 (1): 3728
GH154 (1): 5894
GHnc (4): 3995; 6643; 204; 2437
GT1 (6): 2392; 7467; 6887; 2534; 2908; 6385
GT2 (12): 4140; 2132; 4720; 4774; 102; 3577; 7244; 4719; 199; 4846; 2817; 4695
GT3 (1): 1926
GT4 (5): 6840; 7095; 6906; 6290; 6141
GT8 (1): 5916
GT15 (3): 1389; 4591; 5778
GT17 (1): 2362
GT20 (3): 757; 6084; 2877
GT21 (1): 3835
GT22 (4): 4500; 904; 2399; 1263
GT31 (2): 3095; 62
GT32 (6): 3854; 7025; 4519; 2735; 3809; 3945
GT33 (1): 4403
GT34 (2): 6808; 2143
GT35 (1): 4197
GT39 (3): 2121; 6735; 1563
GT41 (1): 5675
GT48 (1): 3306
GT50 (1): 3055
GT55 (1): 1411
GT57 (2): 986; 513
GT58 (1): 4583
GT59 (1): 4667
GT62 (3): 476; 5009; 3993
GT66 (1): 2000
GT69 (1): 4516
GT71 (1): 6112
GT76 (1): 5532
GT90 (5): 1189; 2927; 6867; 400; 2815
GTnc (5): 3562; 7582; 1491; 2816; 3853
PL1 (1): 4420
PL4 (1): 5298
PL20 (2): 7593; 3188
CE1 (2): 6869; 5161
CE1+CBM1 (2): 6149; 6886
CE3 (1): 7523
CE3+CBM1 (1): 5303
CE4 (2): 6188; 1333
CE5 (2): 4448; 5240
CE5+CBM1 (1): 2833
CE8 (1): 4633
CE15 (1): 3625
CE16 (1): 4262
CEnc (1): 3871
AA1 (2): 7194; 3701
AA2 (1): 534
AA3 (10): 1806; 3061; 3035; 7032; 5243; 166; 2798; 3122; 3669; 7069
AA5 (1): 556
AA6 (1): 700
AA7 (3): 7517; 3757; 2847
AA8 (4): 1536; 112; 5300; 6214
AA8+AA3 (1): 7496
AA8+AA3+CBM1 (1): 2652
AA9 (17): 81; 2742; 3855; 1845; 5112; 6227; 6110; 6128; 6228; 5534; 2695; 6558; 2922; 7340; 4344; 3792; 2845
AA9+CBM1 (6): 3215; 3856; 5921; 1517; 2676; 6025
AA11 (4): 6857; 5826; 743; 3820
AA12 (2): 7084; 3295
AA13+CBM20 (1): 6977
AA16 (1): 6213
CBM1 (3): 4127; 2710; 4110
CBM1+CE12 (1): 1470
CBM1+CE15 (1): 5247
CBM1+CE16 (1): 6156
CBM1+GH10 (1): 5230
CBM1+GH5 (1): 781
CBM1+GH6 (1): 5253
CBM18+CBM18+CBM18 (1): 1461
CBM18+CBM18+CBM18+CBM18+CBM18+CBM18+CBM18+CBM18+CBM18 (1): 1261
CBM18+CBM18+CBM18+GH18 (1): 4143
CBM18+CBM18+GH18 (1): 1262
CBM18+CE4+CBM18+CBM18 (1): 1013
CBM18+GH16 (1): 1393
CBM21 (1): 2812
CBM35+GH26 (1): 706
CBM48 (1): 3403
CBM48+GH13 (1): 6678
CBM50 (2): 4906; 4109
CBM50+CBM18+CBM50 (1): 4611
CBM52 (3): 1323; 73; 4661